L-homocysteine biosynthesis in Halomonas nitroreducens

Class: Amino-acid biosynthesis. Proteins placed by automatic annotation (unreviewed entries).

Sub-pathway: L-homocysteine from S-adenosyl-L-homocysteine
Step 1 of 1: adenosylhomocysteinase (EC 3.13.2.1). Genes: ahcY (EKG36_19280, A0A431UYG3)
  S-adenosyl-L-homocysteine + H2O = L-homocysteine + adenosine [RHEA:21708]
